L-valine biosynthesis in Actinomyces howellii

Class: Amino-acid biosynthesis. Proteins placed by automatic annotation (unreviewed entries).

Sub-pathway: L-valine from pyruvate
Step 1 of 4: acetolactate synthase (EC 2.2.1.6). Genes: ilvH (NCTC11636_02602, A0A3S4R5A8), ilvB1 (NCTC11636_02601, A0A448HK78)
  2 pyruvate + H(+) = (2S)-2-acetolactate + CO2 [RHEA:25249]
Step 2 of 4: ketol-acid reductoisomerase (NADP(+)) (EC 1.1.1.86); ketol-acid reductoisomerase [NAD(P)(+)] (EC 1.1.1.383). Genes: ilvC (NCTC11636_02603, A0A3S4UZH5)
  (2R)-2,3-dihydroxy-3-methylbutanoate + NADP(+) = (2S)-2-acetolactate + NADPH + H(+) [RHEA:22068]
  (2R,3R)-2,3-dihydroxy-3-methylpentanoate + NADP(+) = (S)-2-ethyl-2-hydroxy-3-oxobutanoate + NADPH + H(+) [RHEA:13493]
Step 3 of 4: dihydroxy-acid dehydratase (EC 4.2.1.9). Genes: ilvD (NCTC11636_02194, A0A3S4RC42)
  (2R,3R)-2,3-dihydroxy-3-methylpentanoate = (S)-3-methyl-2-oxopentanoate + H2O [RHEA:27694]
  (2R)-2,3-dihydroxy-3-methylbutanoate = 3-methyl-2-oxobutanoate + H2O [RHEA:24809]
Step 4 of 4: branched-chain-amino-acid transaminase (EC 2.6.1.42). Genes: ilvE (NCTC11636_02605, A0A448HK97)
  L-isoleucine + 2-oxoglutarate = (S)-3-methyl-2-oxopentanoate + L-glutamate [RHEA:24801]
  L-leucine + 2-oxoglutarate = 4-methyl-2-oxopentanoate + L-glutamate [RHEA:18321]
  L-valine + 2-oxoglutarate = 3-methyl-2-oxobutanoate + L-glutamate [RHEA:24813]
